Pentose and glucuronate interconversions - Marivivens sp. JLT3646
KEGG pathway don00040
Organism: Marivivens sp. JLT3646 (Prokaryotes > Bacteria > Alphaproteobacteria > Marivivens)
Genes are placed on KEGG's reference pathway by orthology. The organism may not use every step.
Class: Metabolism > Carbohydrate metabolism

Reactions:
  UDP-glucose <=> UDP-glucuronate. UDP-glucose + H2O + 2 NAD+ <=> UDP-glucuronate + 2 NADH + 2 H+ (R00286, EC 1.1.1.22). Catalysed by UDPglucose 6-dehydrogenase: BSK21_11530.
  D-Xylulose <=> D-Xylulose 5-phosphate. ATP + D-Xylulose <=> ADP + D-Xylulose 5-phosphate (R01639, EC 2.7.1.17). Catalysed by xylulokinase: BSK21_09130.
  D-Glucose 1-phosphate => UDP-glucose. UTP + D-Glucose 1-phosphate <=> Diphosphate + UDP-glucose (R00289, EC 2.7.7.9). Catalysed by UTP--glucose-1-phosphate uridylyltransferase: BSK21_13905.
  D-Xylose => D-Xylonolactone. D-Xylose + NAD+ <=> D-Xylonolactone + NADH + H+ (R01429, EC 1.1.1.175). Catalysed by D-xylose 1-dehydrogenase: BSK21_03865.
  2,5-Dioxopentanoate => 2-Oxoglutarate. 2,5-Dioxopentanoate + NAD+ + H2O <=> 2-Oxoglutarate + NADH + H+ (R11768, EC 1.2.1.-). Catalysed by alpha-ketoglutaric semialdehyde dehydrogenase: BSK21_09410.
  D-Xylose <=> D-Xylulose (R01432, EC 5.3.1.5). Catalysed by xylose isomerase: BSK21_09135.
  D-Ribulose 5-phosphate <=> D-Xylulose 5-phosphate (R01529, EC 5.1.3.1). Catalysed by ribulose-phosphate 3-epimerase: BSK21_03005.
